# RNA biosynthesis > RNA polymerase II-dependent transcription > RNA polymerase-II assembly and nuclear import

Organism: Oryza alta
Source: MapMan bin assignment (PLAZA 5.0)

RNA biosynthesis > RNA polymerase II-dependent transcription > RNA polymerase-II assembly and nuclear import > assembly factor (RPAP3) (2):
GWHGAZTO032583, GWHGAZTO081620

RNA biosynthesis > RNA polymerase II-dependent transcription > RNA polymerase-II assembly and nuclear import > nuclear import factor (RIMA) (2):
GWHGAZTO032616, GWHGAZTO081654

RNA biosynthesis > RNA polymerase II-dependent transcription > RNA polymerase-II assembly and nuclear import > nuclear import factor (GPN1/QQT2) (2):
GWHGAZTO023700, GWHGAZTO073891

RNA biosynthesis > RNA polymerase II-dependent transcription > RNA polymerase-II assembly and nuclear import > nuclear import factor (GPN2/QQT1) (2):
GWHGAZTO070638, GWHGAZTO019001

RNA biosynthesis > RNA polymerase II-dependent transcription > RNA polymerase-II assembly and nuclear import > nuclear import factor (GPN3) (2):
GWHGAZTO026350, GWHGAZTO076271

Identifier: 15.3.1
Parent bin: RNA biosynthesis > RNA polymerase II-dependent transcription
Child terms with annotated genes: RNA biosynthesis > RNA polymerase II-dependent transcription > RNA polymerase-II assembly and nuclear import > assembly factor (RPAP3) (2); RNA biosynthesis > RNA polymerase II-dependent transcription > RNA polymerase-II assembly and nuclear import > nuclear import factor (RIMA) (2); RNA biosynthesis > RNA polymerase II-dependent transcription > RNA polymerase-II assembly and nuclear import > nuclear import factor (GPN1/QQT2) (2); RNA biosynthesis > RNA polymerase II-dependent transcription > RNA polymerase-II assembly and nuclear import > nuclear import factor (GPN2/QQT1) (2); RNA biosynthesis > RNA polymerase II-dependent transcription > RNA polymerase-II assembly and nuclear import > nuclear import factor (GPN3) (2)
